Organism: Schinkia azotoformans LMG 9581. Proteins placed by automatic annotation (unreviewed entries).

Sub-pathway: FMN from riboflavin (ATP route)
Step 1 of 1: riboflavin kinase (EC 2.7.1.26); FAD synthase (EC 2.7.7.2). Genes: BAZO_17904 (K6D5L1), BAZO_15749 (K6D774)
  riboflavin + ATP = FMN + ADP + H(+) [RHEA:14357]
  FMN + ATP + H(+) = FAD + diphosphate [RHEA:17237]

Pathway: FMN biosynthesis (cofactor biosynthesis) in Schinkia azotoformans LMG 9581.
